A KEGG organism pathway
Organism: Mannheimia bovis (Prokaryotes > Bacteria > other Gammaproteobacteria > Mannheimia)
Derived from the reference map by orthology, which does not show that the pathway is active here.

Interactions and regulation (reference wiring, genes placed by orthology)
  ICJ55_08960 [iscS] activates tusA/ICJ55_08180 [tusA].
  tusA/ICJ55_08180 [tusA] activates tusD.
  tusD activates tusC and ICJ55_06040 [tusE].
  ICJ55_06040 [tusE] activates mnmA by binding.
  moaD binds moeB.
  moaD activates moaE.
  ICJ55_08960 [iscS] activates moeB.
  dsrH activates tusC.
  ICJ55_08960 [iscS] activates thiI.

Genes
  ICJ55_08960: IscS subfamily cysteine desulfurase [K04487; EC 2.8.1.7]
  tusA (ICJ55_04325): sulfurtransferase TusA [K04085; EC 2.8.1.-]
  ICJ55_08180: sulfurtransferase TusA family protein [K04085; EC 2.8.1.-]
  dsrH (ICJ55_01730): sulfurtransferase complex subunit TusB [K07237]
  tusC (ICJ55_01735): sulfurtransferase complex subunit TusC [K07236]
  tusD (ICJ55_01740): sulfurtransferase complex subunit TusD [K07235; EC 2.8.1.-]
  ICJ55_06040: TusE/DsrC/DsvC family sulfur relay protein [K11179; EC 2.8.1.-]
  mnmA (ICJ55_00050): tRNA 2-thiouridine(34) synthase MnmA [K00566; EC 2.8.1.13]
  moaE (ICJ55_07780): molybdopterin synthase catalytic subunit MoaE [K03635; EC 2.8.1.12]
  moaA (ICJ55_07795): GTP 3',8-cyclase MoaA [K03639; EC 4.1.99.22]
  moaD (ICJ55_07785): molybdopterin synthase sulfur carrier subunit [K03636]
  moeB (ICJ55_09430): molybdopterin-synthase adenylyltransferase MoeB [K21029; EC 2.7.7.80]
  moaC (ICJ55_07790): cyclic pyranopterin monophosphate synthase MoaC [K03637; EC 4.6.1.17]
  mog (ICJ55_03085): molybdopterin adenylyltransferase [K03831; EC 2.7.7.75]
  thiI (ICJ55_06100): tRNA 4-thiouridine(8) synthase ThiI [K03151; EC 2.8.1.4]

Name of this pathway: Sulfur relay system - Mannheimia bovis
KEGG pathway mbos04122
Class: Genetic Information Processing > Folding, sorting and degradation

Ubiquitin and ubiquitin-like proteins (Ubls) are signalling messengers that control many cellular functions, such as cell proliferation, apoptosis, and DNA repair. It is suggested that Ub-protein modification evolved from prokaryotic sulfurtransfer systems. Molybdenum cofactor (Moco) and thiamin are sulfur-containing cofactors whose biosynthesis includes a key sulfur transfer step that uses unique sulfur carrier proteins, MoaD and ThiS. Ubiquitin, MoaD, and ThiS are all structurally related proteins whose C-termini are activated through adenylation by homologous E1-like enzymes. s2T biosynthesis may share similar chemistry with Moco and thiamin synthesis. In Saccharomyces cerevisiae, Urm1 and Uba4 function as part of a ubl protein conjugation system, though they have sequence homology to bacterial sulfur-transfer enzymes and the ability to function in sulfur transfer.
